External stimuli response > drought > stomatal closure signalling > calcium sensor (CAS)
Durio zibethinus, MapMan bin assignment (PLAZA 5.0)

Identifier: 26.5.1.2
Parent bin: External stimuli response > drought > stomatal closure signalling

Genes assigned to this bin (1):
- Duzib068G1132
